panAsp_v2 (panAsp-GEM): Pentaketide melanin biosynthesis (DHN)
Organism: Aspergillus oryzae
6 reactions.

1. Heptaketide synthase (r1885)
   acetyl-CoA + malonyl-CoA → naphthalene-1,3,6,8-tetrol  (cytoplasm)

2. Tetrahydroxynaphthalene reductase (r1886), EC 1.1.1.252
   naphthalene-1,3,6,8-tetrol + NADPH → scytalone + NADP(+)  (cytoplasm)

3. Scytalone dehydratase (r1887), EC 4.2.1.94
   scytalone → naphthalene-1,3,8-triol  (cytoplasm)

4. Tetrahydroxynaphthalene reductase (r1888), EC 1.1.1.252
   naphthalene-1,3,8-triol + NADPH → vermelone + NADP(+)  (cytoplasm)

5. Dehydration and reduction (r1889)
   vermelone → 1,8-DHN  (cytoplasm)

6. Polymerization reaction (r1890)
   1,8-DHN → melanins  (cytoplasm)